EMBL GEMs Enterococcus haemoperoxidus ATCC BAA 382: genome-scale metabolic model of Enterococcus haemoperoxidus ATCC BAA 382
Built automatically with CarveMe from the RefSeq genome (Machado et al. 2018, PMID 30192979).

The model has 1280 reactions, 935 metabolites and 637 genes. Metabolites by compartment: cytosol 671, extracellular space 148, periplasm 116.
The model file names no subsystems; reactions are grouped by the subsystem or pathway that their identifiers have in BiGG, VMH, KEGG or MetaCyc, so a group may be only a fragment of its pathway.

Subsystems (reactions, genes):
- Exchange and demand reactions: 149, 0
- Cell Envelope Biosynthesis: 116, 36
- Nucleotide Salvage Pathway: 92, 44
- Transport: 92, 95
- Cofactor and Prosthetic Group Biosynthesis: 86, 71
- Transport, Inner Membrane: 74, 35
- Glycerophospholipid metabolism: 74, 13
- Alternate Carbon Metabolism: 68, 63
- Transport, Outer Membrane Porin: 38, 1
- Transport, extracellular: 31, 22
- Purine and Pyrimidine Biosynthesis: 20, 20
- Methionine Metabolism: 20, 10
- Tyrosine, Tryptophan, and Phenylalanine Metabolism: 20, 21
- Glycolysis / Gluconeogenesis: 20, 30
- Inorganic Ion Transport and Metabolism: 18, 9
- Reactions with no subsystem: 16, 13
- Oxidative Phosphorylation: 15, 13
- Arginine and proline metabolism: 14, 13
- Valine, leucine, and isoleucine metabolism: 14, 10
- Lipopolysaccharide Biosynthesis / Recycling: 14, 1
- Murein Recycling: 13, 4
- Threonine and Lysine Metabolism: 13, 15
- Nucleotides and nucleic acids: 12, 7
- Membrane Lipid Metabolism: 12, 9
- Pyruvate metabolism: 11, 13
- Cysteine Metabolism: 11, 10
- Histidine metabolism: 11, 13
- Folate Metabolism: 11, 7
- Carbohydrates and related molecules: 10, 9
- Amino acids and related molecules: 9, 8
- Glycine and Serine Metabolism: 9, 10
- Pentose phosphate pathway: 9, 10
- Citric Acid Cycle: 8, 8
- Nitrogen metabolism: 7, 8
- Galactose metabolism: 6, 3
- Methylglyoxal Metabolism: 6, 8
- Sterol Biosynthesis: 6, 3
- Alanine and Aspartate Metabolism: 5, 6
- Transport, Outer Membrane: 4, 1
- Nucleotide Metabolism: 4, 4
- Coenzymes and prosthetic groups: 4, 3
- Pyrimidine metabolism: 4, 3
- NAD Metabolism: 4, 4
- TCA cycle: 3, 2
- Amino Acid Metabolism: 3, 3
- Purine metabolism: 3, 3
- Starch and sucrose metabolism: 3, 4
- Butanoate metabolism: 3, 1
- Other Amino Acid Metabolism: 3, 2
- Fatty Acid Metabolism: 3, 0
- Folate biosynthesis: 3, 2
- Fatty acid activation: 3, 1
- Membrane Metabolism: 3, 1
- Glyoxylate Metabolism: 3, 2
- Murein Biosynthesis: 3, 4
- Anaplerotic Reactions: 3, 3
- PHAs Metabolism: 2, 0
- Glycerolipid metabolism: 2, 4
- Alternate Carbon and Nitrogen source, Amines and Polyamines Metabolism: 2, 1
- Membrane bioenergetics: 2, 4
- Polyprenyl Metabolism: 2, 1
- Energy Metabolism: 2, 2
- Glutamate metabolism: 2, 2
- Glyoxylate and dicarboxylate metabolism: 2, 1
- Central Metabolism: 2, 2
- Biomass and maintenance functions: 2, 3
- ATP-driven transport: 2, 5
- Pentose and glucuronate interconversions: 2, 1
- Glycine, serine, alanine, and threonine metabolism: 2, 1
- Ubiquinone and other terpenoid-quinone biosynthesis: 1, 1
- Aromatic Compounds Degradation, B Ketoadipate pathway: 1, 0
- Benzoate degradation: 1, 1
- Carbohydrate Metabolism: 1, 1
- Vitamins & Cofactor Biosynthesis: 1, 1
- Pyruvate Met: 1, 1
- Nucleotides: 1, 1
- Thiamine metabolism: 1, 0
- Purine metabolism (De novo): 1, 2
- Stickland Reaction: 1, 1
- Phenylalanine, tyrosine and tryptophan biosynthesis: 1, 2
- beta-Alanine metabolism: 1, 0
- Cellulose Metabolism: 1, 1
- Secondary transporters: 1, 0
- Fatty Acid Degradation: 1, 1
- Fructose and mannose metabolism: 1, 1
- Glycine, serine and threonine metabolism: 1, 2
- One carbon pool by folate: 1, 2
- Putative Transporters: 1, 1
- Calvin cycle/Pentose phosphate pathway: 1, 0
- Glutathione metabolism: 1, 1
- ICIT transport: 1, 1
- Inositol Metabolism: 1, 0
- Nicotinate and nicotinamide metabolism: 1, 1
- Nitrite metabolism: 1, 1
- Vitamins and Cofactor Biosynthesis: 1, 2
- Pyridoxine Metabolism: 1, 0
- Raffinose Metabolism: 1, 1
- Oxidoreduction of electron transfer metabolites: 1, 0
- FUM transport: 1, 1
- Phosphate and sulfur: 1, 1
- Lipopolysaccharide biosynthesis: 1, 1
- Cofactor and Prosthetic Group Metabolism: 1, 2
- Tryptophan metabolism: 1, 2
- Aminosugar metabolism: 1, 1

Biomass reaction Biomass reaction: 0.000215957 10-Formyltetrahydrofolate + 0.497466 L-Alanine + 0.000215957 S-Adenosyl-L-methionine + 0.286451 L-Arginine + 0.233442 L-Asparagine + 0.233442 L-Aspartate + 52.4155 ATP + 0.00504062 Calcium + 0.00504062 Chloride + 0.000557809 Coenzyme A + 9.68419e-05 Co2+ + 0.129292 CTP + 0.000686609 Cu2+ + 0.0886878 L-Cysteine + 0.0253397 DATP + 0.0261638 DCTP + 0.0261638 DGTP + 0.0253397 DTTP + 0.000215957 Flavin adenine dinucleotide oxidized + 0.00650293 Fe2+ + 0.00756142 Fe3+ + 0.254849 L-Glutamine + 0.254849 L-Glutamate + 0.59329 Glycine + 0.208303 GTP + 47.0666 H2O + 0.0917461 L-Histidine + 0.281354 L-Isoleucine + 0.189029 Potassium + 0.436303 L-Leucine + 0.332324 L-Lysine + 0.148832 L-Methionine + 0.00840103 Magnesium + 0.000215957 5,10-Methylenetetrahydrofolate + 0.000669178 Mn2+ + 9.68419e-05 Menaquinol 8 + 0.00177318 Nicotinamide adenine dinucleotide + 0.000432883 Nicotinamide adenine dinucleotide phosphate + 0.179414 L-Phenylalanine + 0.214074 L-Proline + 0.000215957 Pyridoxal 5'-phosphate + 0.000215957 Riboflavin + 0.208977 L-Serine + 0.004201 Sulfate + 0.000215957 5,6,7,8-Tetrahydrofolate + 0.000215957 Thiamine diphosphate + 0.245675 L-Threonine + 0.0550478 L-Tryptophan + 0.133541 L-Tyrosine + 0.0968419 Undecaprenyl-diphospho-N-acetylmuramoyl-(N-acetylglucosamine)-L-ala-D-glu-meso-2,6-diaminopimeloyl-D-ala-D-ala + 0.139553 UTP + 0.409798 L-Valine + 0.000330231 Zinc => 52.2462 ADP + 52.2462 H+ + 52.242 Phosphate + 0.749462 Diphosphate